Pathway: Butanoate metabolism - Acidithiobacillus sp. YTS05
KEGG pathway aciy00650
Organism: Acidithiobacillus sp. YTS05 (Prokaryotes > Bacteria > other Pseudomonadota > Acidithiobacillus)
Genes are placed on KEGG's reference pathway by orthology. The organism may not use every step.
Class: Metabolism > Carbohydrate metabolism

Reactions:
  L-Glutamate => 4-Aminobutanoate. L-Glutamate <=> 4-Aminobutanoate + CO2 (R00261, EC 4.1.1.15). Catalysed by glutamate decarboxylase: MQE22_06235.
  Pyruvate => (S)-2-Acetolactate. (S)-2-Acetolactate + CO2 <=> 2 Pyruvate (R00226, EC 2.2.1.6). Catalysed by acetolactate synthase I/II/III large subunit: ilvB (MQE22_03850); acetolactate synthase I/III small subunit: ilvN (MQE22_03855).
  Butanoyl-CoA <=> Butanoylphosphate. Butanoyl-CoA + Orthophosphate <=> CoA + Butanoylphosphate (R01174, EC 2.3.1.19). Catalysed by phosphate butyryltransferase: MQE22_05285.
